Protein translocation > peroxisome > importomer translocation system > receptor export system > Pex1-Pex6 subcomplex > component *(Pex6)
Solanum tuberosum, MapMan bin assignment (Mercator4 v7, UniTato)

Identifier: 23.4.1.5.1.2
Parent bin: Protein translocation > peroxisome > importomer translocation system > receptor export system > Pex1-Pex6 subcomplex

Genes assigned to this bin (1):
- Soltu.DM.06G001010
